MapMan bin: Solute transport > carrier-mediated transport > APC superfamily > AAAP family > gamma-aminobutyric acid transporter (GAT)
Species: Phyllostachys edulis
Database: MapMan bin assignment (PLAZA 5.0)
Identifier: 24.2.3.4.6
Parent bin: Solute transport > carrier-mediated transport > APC superfamily > AAAP family

Genes assigned to this bin (6):
PH02Gene37531, PH02Gene33673, PH02Gene20936, PH02Gene15502, PH02Gene43593, PH02Gene06346
